AGORA2 Micrococcus luteus RIT305: Purine catabolism
Organism: Micrococcus luteus RIT305
10 reactions and 9 genes.
Reactions are grouped by the subsystem they have in other AGORA2 strains.

1. 5aizc decarboxylase (5AIZCDC), EC 4.1.1.21
   5-amino-1-(5-phospho-D-ribosyl)imidazole-4-carboxylate + proton -> 5-amino-1-(5-phospho-D-ribosyl)imidazole + Carbon dioxide  (cytoplasm)
   Genes: (Micrococcus_luteus_RIT305__.RAST.CDS.2417 and Micrococcus_luteus_RIT305__.RAST.CDS.2416) or Micrococcus_luteus_RIT305__.RAST.CDS.2416 or Micrococcus_luteus_RIT305__.RAST.CDS.2417
   MetaNetX MNXR81638

2. Adenosine Deaminase (ADA), EC 3.5.4.4
   Adenosine + Water + proton -> Inosine + Ammonium  (cytoplasm)
   Genes: Micrococcus_luteus_RIT305__.RAST.CDS.2299
   Rhea 24411; KEGG R01560; MetaNetX MNXR95432

3. Purine-Nucleoside Phosphorylase (Inosine) (PUNP5), EC 2.4.2.1, 2.4.2.15
   Inosine + hydrogenphosphate <-> Hypoxanthine + alpha-D-Ribose 1-phosphate  (cytoplasm)
   Genes: Micrococcus_luteus_RIT305__.RAST.CDS.1305
   Rhea 27649; KEGG R01863; MetaNetX MNXR103347

4. Purine-Nucleoside Phosphorylase (Deoxyinosine) (PUNP6), EC 2.4.2.1, 2.4.2.4
   Deoxyinosine + hydrogenphosphate <-> 2-Deoxy-D-ribose 1-phosphate + Hypoxanthine  (cytoplasm)
   Genes: Micrococcus_luteus_RIT305__.RAST.CDS.1305
   Rhea 27753; KEGG R02748; MetaNetX MNXR103348

5. Purine-Nucleoside Phosphorylase (Deoxyadenosine) (PUNP2), EC 2.4.2.1
   2-deoxyadenosine + hydrogenphosphate <-> 2-Deoxy-D-ribose 1-phosphate + Adenine  (cytoplasm)
   Genes: Micrococcus_luteus_RIT305__.RAST.CDS.1305
   Rhea 27745; KEGG R02557; MetaNetX MNXR103344

6. Purine-Nucleoside Phosphorylase (Deoxyguanosine) (PUNP4), EC 2.4.2.1, 2.4.2.4
   Deoxyguanosine + hydrogenphosphate <-> 2-Deoxy-D-ribose 1-phosphate + Guanine  (cytoplasm)
   Genes: Micrococcus_luteus_RIT305__.RAST.CDS.1305
   Rhea 27741; KEGG R01969; MetaNetX MNXR103346

7. Purine-Nucleoside Phosphorylase (Guanosine) (PUNP3), EC 2.4.2.1, 2.4.2.15
   Guanosine + hydrogenphosphate <-> Guanine + alpha-D-Ribose 1-phosphate  (cytoplasm)
   Genes: Micrococcus_luteus_RIT305__.RAST.CDS.1305
   Rhea 13236; KEGG R02147; MetaNetX MNXR103345

8. adenosine hydrolase (ADNUC), EC 3.2.2.8
   Adenosine + Water -> Adenine + D-ribose  (cytoplasm)
   Genes: Micrococcus_luteus_RIT305__.RAST.CDS.946
   MetaNetX MNXR68287

9. 5-Nucleotidase (IMP) (NTD11), EC 3.1.3.5, 3.1.3.99
   Water + IMP -> Inosine + hydrogenphosphate  (cytoplasm)
   Genes: Micrococcus_luteus_RIT305__.RAST.CDS.1683 or Micrococcus_luteus_RIT305__.RAST.CDS.1684
   Rhea 27721; KEGG R01126; MetaNetX MNXR102030

10. Xanthine phosphoribosyltransferase, reversible (XPPTr), EC 2.4.2.22, 2.4.2.8
   Diphosphate + Xanthosine 5-phosphate <-> 5-Phospho-alpha-D-ribose 1-diphosphate + Xanthine  (cytoplasm)
   Genes: Micrococcus_luteus_RIT305__.RAST.CDS.24 or Micrococcus_luteus_RIT305__.RAST.CDS.73
   MetaNetX MNXR70076

Genes: Micrococcus_luteus_RIT305__.RAST.CDS.2417, Micrococcus_luteus_RIT305__.RAST.CDS.2416, Micrococcus_luteus_RIT305__.RAST.CDS.2299, Micrococcus_luteus_RIT305__.RAST.CDS.946, Micrococcus_luteus_RIT305__.RAST.CDS.1683, Micrococcus_luteus_RIT305__.RAST.CDS.1684, Micrococcus_luteus_RIT305__.RAST.CDS.1305, Micrococcus_luteus_RIT305__.RAST.CDS.24, Micrococcus_luteus_RIT305__.RAST.CDS.73